Organism: Eikenella halliae. Proteins placed by automatic annotation (unreviewed entries).

Sub-pathway: protein N(6)-(lipoyl)lysine from octanoyl-[acyl-carrier-protein]
Step 1 of 2: lipoyl(octanoyl) transferase (EC 2.3.1.181). Genes: lipB (A7Q00_09010, A0A1B6VXU8)
  octanoyl-[ACP] + L-lysyl-[protein] = N(6)-octanoyl-L-lysyl-[protein] + holo-[ACP] + H(+) [RHEA:17665]
Step 2 of 2: lipoyl synthase (EC 2.8.1.8). Genes: lipA (A7Q00_09000, A0A1B6VX33)
  [[Fe-S] cluster scaffold protein carrying a second [4Fe-4S](2+) cluster] + N(6)-octanoyl-L-lysyl-[protein] + 2 oxidized [2Fe-2S]-[ferredoxin] + 2 S-adenosyl-L-methionine + 4 H(+) = [[Fe-S] cluster scaffold protein] + N(6)-[(R)-dihydrolipoyl]-L-lysyl-[protein] + 4 Fe(3+) + 2 hydrogen sulfide + 2 5'-deoxyadenosine + 2 L-methionine + 2 reduced [2Fe-2S]-[ferredoxin] [RHEA:16585]

Pathway: protein lipoylation via endogenous pathway (protein modification) in Eikenella halliae.
